Oxidoreductases: acting on iron-sulfur proteins as donors (EC 1.18) in the metabolic network rhea_METHJ of Methanospirillum hungatei JF-1 (strain ATCC 27890 / DSM 864 / NBRC 100397 / JF-1)

- nitrogenase: 8 oxidized [2Fe-2S]-[ferredoxin] + H2 + 16 ADP + 2 NH4(+) + 16 phosphate <=> 8 reduced [2Fe-2S]-[ferredoxin] + 16 ATP + N2 + 16 H2O [generic compartment 1]. Genes: cfbC. EC 1.18.6.1
